Organism: Spirodela polyrhiza
Source: MapMan bin assignment (MapMan store resource 545)

Genes assigned to this bin (1):
- spipo23g0042200

MapMan bin: DNA damage response > homologous recombination repair (HR) > BRCC regulatory holo-complex > BRCA1-A deubiquitination complex > component ABRAXAS
Identifier: 14.3.1.2.2
Parent bin: DNA damage response > homologous recombination repair (HR) > BRCC regulatory holo-complex > BRCA1-A deubiquitination complex
